A KEGG organism pathway
Organism: Leptosomus discolor (cuckoo roller) (Eukaryotes > Animals > Birds > other Telluraves)
Projected from a reference pathway through KEGG orthologs, so not all of it need apply to this organism.

## Reactions
- OPC8-CoA => trans-2-Enoyl-OPC8-CoA. OPC8-CoA + FAD <=> trans-2-Enoyl-OPC8-CoA + FADH2 (R07888, EC 1.3.3.6). Catalysed by acyl-CoA oxidase: ACOX1 (104351499), ACOX3 (104346917).
- 3-Oxo-OPC8-CoA => OPC6-CoA. OPC6-CoA + Acetyl-CoA <=> CoA + 3-Oxo-OPC8-CoA (R07891, EC 2.3.1.16). Catalysed by acetyl-CoA acyltransferase 1: ACAA1 (104348670).
- OPC6-CoA => trans-2-Enoyl-OPC6-CoA. OPC6-CoA + FAD <=> trans-2-Enoyl-OPC6-CoA + FADH2 (R07892, EC 1.3.3.6). Catalysed by acyl-CoA oxidase: ACOX1, ACOX3.
- 3-Oxo-OPC6-CoA => OPC4-CoA. OPC4-CoA + Acetyl-CoA <=> CoA + 3-Oxo-OPC6-CoA (R07895, EC 2.3.1.16). Catalysed by acetyl-CoA acyltransferase 1: ACAA1.
- OPC4-CoA => trans-2-Enoyl-OPC4-CoA. OPC4-CoA + FAD <=> trans-2-Enoyl-OPC4-CoA + FADH2 (R07896, EC 1.3.3.6). Catalysed by acyl-CoA oxidase: ACOX1, ACOX3.
- 3-Oxo-OPC4-CoA => (+)-7-Isojasmonic acid CoA. (+)-7-Isojasmonic acid CoA + Acetyl-CoA <=> CoA + 3-Oxo-OPC4-CoA (R07899, EC 2.3.1.16). Catalysed by acetyl-CoA acyltransferase 1: ACAA1.
- (9Z,12Z,15Z)-Octadecatrienoic acid => Stearidonic acid. (9Z,12Z,15Z)-Octadecatrienoic acid + Reduced acceptor + Oxygen <=> Stearidonic acid + Acceptor + 2 H2O (R07861, EC 1.14.19.-). Catalysed by acyl-CoA 6-desaturase (Delta-6 desaturase): 104349227.
- Phosphatidylcholine => (9Z,12Z,15Z)-Octadecatrienoic acid. Phosphatidylcholine + H2O <=> 1-Acyl-sn-glycero-3-phosphocholine + (9Z,12Z,15Z)-Octadecatrienoic acid (R07859, EC 3.1.1.4). Catalysed by secretory phospholipase A2: 104347226, 104343277, PLA2G1B (104341393), PLA2G12A (104339994), PLA2G10 (104349594), PLA2G12B (104349652); cytosolic phospholipase A2: 104346976, 104347353, 104347356, PLA2G4F (104347579), PLA2G4A (104352970), 104342813, PLA2G4B (104344669); calcium-independent phospholipase A2: PLA2G6 (104339793).

This pathway is alpha-Linolenic acid metabolism - Leptosomus discolor (cuckoo roller).
KEGG pathway ldi00592
Class: Metabolism > Lipid metabolism
